A KEGG organism pathway
Organism: Quercus suber (cork oak) (Eukaryotes > Plants > Eudicots > Beech family)
Derived from the reference map by orthology, which does not show that the pathway is active here.

## Reaction sequence 1 (genes listed for only part of it)
(1) Geranylgeranyl diphosphate => Prephytoene diphosphate. 2 Geranylgeranyl diphosphate <=> Diphosphate + Prephytoene diphosphate (R02065, EC 2.5.1.32). Catalysed by 15-cis-phytoene synthase: 111984887, 111988960, 112006429, 112006475, 111998081.
(2) Prephytoene diphosphate => 15-cis-Phytoene. Prephytoene diphosphate <=> Diphosphate + 15-cis-Phytoene (R04218, EC 2.5.1.32). Catalysed by 15-cis-phytoene synthase: 111984887, 111988960, 112006429, 112006475, 111998081.
(3) 15-cis-Phytoene => 15,9'-dicis-Phytofluene. 15-cis-Phytoene + Plastoquinone <=> 15,9'-dicis-Phytofluene + Plastoquinol (R09653, EC 1.3.5.5). Catalysed by 15-cis-phytoene desaturase: 111992705, 112031551.
(4) 15,9'-dicis-Phytofluene => 9,15,9'-tricis-zeta-Carotene. 15,9'-dicis-Phytofluene + Plastoquinone <=> 9,15,9'-tricis-zeta-Carotene + Plastoquinol (R09654, EC 1.3.5.5). Catalysed by 15-cis-phytoene desaturase: 111992705, 112031551.
(5) 9,15,9'-tricis-zeta-Carotene <=> 9,9'-dicis-zeta-Carotene (R09655, EC 5.2.1.12). Catalysed by zeta-carotene isomerase: 111994182.
(6) 9,9'-dicis-zeta-Carotene => 7,9,9'-tricis-Neurosporene. 9,9'-dicis-zeta-Carotene + Quinone <=> 7,9,9'-tricis-Neurosporene + Hydroquinone (R09656, EC 1.3.5.6). Catalysed by zeta-carotene desaturase: 111983961.
(7) 7,9,9'-tricis-Neurosporene => 7,9,7',9'-tetracis-Lycopene. 7,9,9'-tricis-Neurosporene + Quinone <=> 7,9,7',9'-tetracis-Lycopene + Hydroquinone (R09658, EC 1.3.5.6). Catalysed by zeta-carotene desaturase: 111983961.
(8) 7,9,7',9'-tetracis-Lycopene <=> Lycopene (R07512, EC 5.2.1.13). Catalysed by prolycopene isomerase: 111991102.
(9) From the product of step 2: 15-cis-Phytoene => all-trans-Phytofluene. Reaction R09692. No gene is listed for this step.
(10) all-trans-Phytofluene => all-trans-zeta-Carotene. all-trans-Phytofluene + Acceptor <=> all-trans-zeta-Carotene + Reduced acceptor (R04787, EC 1.3.5.5). Catalysed by 15-cis-phytoene desaturase: 111992705, 112031551.
(11) all-trans-zeta-Carotene => all-trans-Neurosporene. all-trans-zeta-Carotene + Reduced acceptor + Oxygen <=> all-trans-Neurosporene + 2 H2O + Acceptor (R04798, EC 1.3.5.6). Catalysed by zeta-carotene desaturase: 111983961.
(12) all-trans-Neurosporene => Lycopene. all-trans-Neurosporene + Reduced acceptor + Oxygen <=> Lycopene + Acceptor + 2 H2O (R04800, EC 1.3.5.6). Catalysed by zeta-carotene desaturase: 111983961.

## Reaction sequence 2
(1) 9'-cis-Neoxanthin => Xanthoxin. 9'-cis-Neoxanthin + Oxygen <=> Xanthoxin + C25-Allenic-apo-aldehyde (R06952, EC 1.13.11.51). Catalysed by 9-cis-epoxycarotenoid dioxygenase: 111992711, 111992501, 111993152, 112012911, 112006543.
(2) New starting compound: 9-cis-Violaxanthin => Xanthoxin. 9-cis-Violaxanthin + Oxygen <=> Xanthoxin + C25-Epoxy-apo-aldehyde (R06953, EC 1.13.11.51). Catalysed by 9-cis-epoxycarotenoid dioxygenase: 111992711, 111992501, 111993152, 112012911, 112006543.
(3) Xanthoxin => Abscisic aldehyde. Xanthoxin + NAD+ <=> Abscisic aldehyde + NADH + H+ (R06954, EC 1.1.1.288). Catalysed by xanthoxin dehydrogenase: 112022992, 112022997, 112023002.
(4) Abscisic aldehyde => Abscisate. Abscisic aldehyde + H2O + Oxygen <=> Abscisate + Hydrogen peroxide (R06957, EC 1.2.3.14). Catalysed by abscisic-aldehyde oxidase: 112009948.

## Reaction sequence 3
(1) Lycopene <=> delta-Carotene (R06963, EC 5.5.1.18). Catalysed by lycopene epsilon-cyclase: 112002217.
(2) delta-Carotene <=> alpha-Carotene (R06962, EC 5.5.1.19). Catalysed by lycopene beta-cyclase: 112019038.
(3) alpha-Carotene => Zeinoxanthin. alpha-Carotene + 2 Reduced ferredoxin + H+ + Oxygen <=> Zeinoxanthin + 2 Oxidized ferredoxin + H2O (R07530, EC 1.14.15.24, 1.14.-.-). Catalysed by beta-carotene 3-hydroxylase: 112011901, 112027157; beta-ring hydroxylase: 112021689.
(4) Zeinoxanthin => Lutein. Zeinoxanthin + [Reduced NADPH---hemoprotein reductase] + Oxygen <=> Lutein + [Oxidized NADPH---hemoprotein reductase] + H2O (R07531, EC 1.14.14.158). Catalysed by carotenoid epsilon hydroxylase: 111984908.

## Reaction sequence 4
(1) Violaxanthin => Antheraxanthin. Violaxanthin + Ascorbate <=> Antheraxanthin + Dehydroascorbate + H2O (R07178, EC 1.23.5.1). Catalysed by violaxanthin de-epoxidase: 111995758.
(2) Antheraxanthin => Zeaxanthin. Antheraxanthin + Ascorbate <=> Zeaxanthin + Dehydroascorbate + H2O (R07179, EC 1.23.5.1). Catalysed by violaxanthin de-epoxidase: 111995758.
(3) Zeaxanthin => Antheraxanthin. Zeaxanthin + 2 Reduced ferredoxin + 2 H+ + Oxygen <=> Antheraxanthin + 2 Oxidized ferredoxin + H2O (R06946, EC 1.14.15.21). Catalysed by zeaxanthin epoxidase: 111988546, 112035747.
(4) Antheraxanthin => Violaxanthin. Antheraxanthin + 2 Reduced ferredoxin + 2 H+ + Oxygen <=> Violaxanthin + 2 Oxidized ferredoxin + H2O (R06947, EC 1.14.15.21). Catalysed by zeaxanthin epoxidase: 111988546, 112035747.

## Reaction sequence 5
(1) Lycopene <=> gamma-Carotene (R05341, EC 5.5.1.19). Catalysed by lycopene beta-cyclase: 112019038.
(2) gamma-Carotene <=> beta-Carotene (R03824, EC 5.5.1.19). Catalysed by lycopene beta-cyclase: 112019038.
(3) beta-Carotene => beta-Cryptoxanthin. beta-Carotene + 2 Reduced ferredoxin + H+ + Oxygen <=> beta-Cryptoxanthin + 2 Oxidized ferredoxin + H2O (R07558, EC 1.14.15.24, 1.14.-.-). Catalysed by beta-carotene 3-hydroxylase: 112011901, 112027157; beta-ring hydroxylase: 112021689.
(4) beta-Cryptoxanthin => Zeaxanthin. beta-Cryptoxanthin + 2 Reduced ferredoxin + H+ + Oxygen <=> Zeaxanthin + 2 Oxidized ferredoxin + H2O (R07559, EC 1.14.15.24, 1.14.-.-). Catalysed by beta-carotene 3-hydroxylase: 112011901, 112027157; beta-ring hydroxylase: 112021689.

## Further reactions
  Canthaxanthin => Phoenicoxanthin. Canthaxanthin + 2 Reduced ferredoxin + H+ + Oxygen <=> Phoenicoxanthin + 2 Oxidized ferredoxin + H2O (R07568, EC 1.14.15.24). Catalysed by beta-carotene 3-hydroxylase: 112011901, 112027157.
  Phoenicoxanthin => Astaxanthin. Phoenicoxanthin + 2 Reduced ferredoxin + H+ + Oxygen <=> Astaxanthin + 2 Oxidized ferredoxin + H2O (R07572, EC 1.14.15.24). Catalysed by beta-carotene 3-hydroxylase: 112011901, 112027157.
  Prephytoene diphosphate => 15-cis-Phytoene. Prephytoene diphosphate <=> all-trans-Phytoene + Diphosphate (R07270, EC 2.5.1.32). Catalysed by 15-cis-phytoene synthase: 111984887, 111988960, 112006429, 112006475, 111998081.
  15-cis-Phytoene => all-trans-Phytofluene. all-trans-Phytoene + Acceptor <=> all-trans-Phytofluene + Reduced acceptor (R04786, EC 1.3.5.5). Catalysed by 15-cis-phytoene desaturase: 111992705, 112031551.
  all-trans-Neurosporene <=> beta-Zeacarotene (R04801, EC 5.5.1.19). Catalysed by lycopene beta-cyclase: 112019038.
  beta-Zeacarotene <=> 7,8-Dihydro-beta-carotene (R07856, EC 5.5.1.19). Catalysed by lycopene beta-cyclase: 112019038.
  Abscisate => 8'-Hydroxyabscisate. Abscisate + [Reduced NADPH---hemoprotein reductase] + Oxygen <=> 8'-Hydroxyabscisate + [Oxidized NADPH---hemoprotein reductase] + H2O (R07202, EC 1.14.14.137). Catalysed by (+)-abscisic acid 8'-hydroxylase: 111993076, 112011065, 111992036, 111985954, 112024981, 111998892.
  Abscisate => Abscisic acid glucose ester. Abscisate + UDP-glucose <=> Abscisic acid glucose ester + UDP (R07575, EC 2.4.1.263). Catalysed by abscisate beta-glucosyltransferase: 111991668, 111992187, 111992134.
  delta-Carotene <=> epsilon-Carotene (R07840, EC 5.5.1.18). Catalysed by lycopene epsilon-cyclase: 112002217.
  alpha-Carotene => alpha-Cryptoxanthin. alpha-Carotene + [Reduced NADPH---hemoprotein reductase] + Oxygen <=> alpha-Cryptoxanthin + [Oxidized NADPH---hemoprotein reductase] + H2O (R07850, EC 1.14.14.158). Catalysed by carotenoid epsilon hydroxylase: 111984908.
  alpha-Cryptoxanthin => Lutein. alpha-Cryptoxanthin + 2 Reduced ferredoxin + H+ + Oxygen <=> Lutein + 2 Oxidized ferredoxin + H2O (R07851, EC 1.14.15.24). Catalysed by beta-carotene 3-hydroxylase: 112011901, 112027157.
  beta-Carotene <=> 9-cis-beta-Carotene (R10282, EC 5.2.1.14). Catalysed by beta-carotene isomerase: 112034272.
  9-cis-beta-Carotene => 9-cis-10'-Apo-beta-carotenal. 9-cis-beta-Carotene + Oxygen <=> 9-cis-10'-Apo-beta-carotenal + beta-Ionone (R10557, EC 1.13.11.68). Catalysed by 9-cis-beta-carotene 9',10'-cleaving dioxygenase: 111987800, 112025213.
  9-cis-10'-Apo-beta-carotenal => Carlactone. 9-cis-10'-Apo-beta-carotenal + 2 Oxygen <=> Carlactone + (2E,4E,6E)-7-Hydroxy-4-methylhepta-2,4,6-trienal (R10558, EC 1.13.11.69). Catalysed by carlactone synthase / all-trans-10'-apo-beta-carotenal 13,14-cleaving dioxygenase: 112029967.
  Echinenone => 3'-Hydroxyechinenone. Echinenone + 2 Reduced ferredoxin + H+ + Oxygen <=> 3'-Hydroxyechinenone + 2 Oxidized ferredoxin + H2O (R07561, EC 1.14.15.24). Catalysed by beta-carotene 3-hydroxylase: 112011901, 112027157.
  3'-Hydroxyechinenone => Adonixanthin. 3'-Hydroxyechinenone + 2 Reduced ferredoxin + H+ + Oxygen <=> Adonixanthin + 2 Oxidized ferredoxin + H2O (R07569, EC 1.14.15.24). Catalysed by beta-carotene 3-hydroxylase: 112011901, 112027157.
  Echinenone => 3-Hydroxyechinenone. Echinenone + 2 Reduced ferredoxin + H+ + Oxygen <=> 3-Hydroxyechinenone + 2 Oxidized ferredoxin + H2O (R07562, EC 1.14.15.24). Catalysed by beta-carotene 3-hydroxylase: 112011901, 112027157.
  3-Hydroxyechinenone => Adonixanthin. 3-Hydroxyechinenone + 2 Reduced ferredoxin + H+ + Oxygen <=> Adonixanthin + 2 Oxidized ferredoxin + H2O (R07570, EC 1.14.15.24). Catalysed by beta-carotene 3-hydroxylase: 112011901, 112027157.
  Violaxanthin <=> Capsorubin (R07320, EC 5.3.99.8). Catalysed by capsanthin/capsorubin synthase: 112024876.
  Antheraxanthin <=> Capsanthin (R07321, EC 5.3.99.8). Catalysed by capsanthin/capsorubin synthase: 112024876.

Name of this pathway: Carotenoid biosynthesis - Quercus suber (cork oak)
KEGG pathway qsu00906
Class: Metabolism > Metabolism of terpenoids and polyketides

## Modules complete in this genome
  Abscisic acid biosynthesis, plants, 9'-cis-neoxanthin/9-cis-violaxanthin => abscisic acid (M00372)
  Lycopene biosynthesis, geranylgeranyl-PP => lycopene (M00097)
  Lutein biosynthesis, plants, lycopene => lutein (M01040)
  Xanthophyll cycle (M01046)
  Zeaxanthin biosynthesis, lycopene => beta-carotene => zeaxanthin (M01045)
